Citrobacter portucalensis OT69

Carbohydrate-active enzymes of this genome, by CAZy family (locus or protein name [GenBank protein]).
Taxonomy ID: 1639133
Lineage: cellular organisms; Bacteria; Pseudomonadati; Pseudomonadota; Gammaproteobacteria; Enterobacterales; Enterobacteriaceae; Citrobacter; Citrobacter freundii complex
Glycoside Hydrolases (GH) in 54 proteins; GlycosylTransferases (GT) in 41 proteins; Carbohydrate Esterases (CE) in 4 proteins; Carbohydrate-Binding Modules (CBM) in 8 proteins

GH1
  NMC97_07440 [XEJ10811.1]
  NMC97_04740 (BglA) [XEJ10311.1]
  NMC97_00185 [XEJ09492.1]
  NMC97_05650 [XEJ10483.1]
GH2
  NMC97_03040 (EbgA) [XEJ10020.1]
  NMC97_19815 [XEJ08471.1]
GH3
  NMC97_09055 (BglX) [XEJ11111.1]
  NMC97_15490 (NagZ) [XEJ07675.1]
GH4
  NMC97_14920 [XEJ07575.1]
  NMC97_23125 (MelA) [XEJ09079.1]
GH13
  NMC97_10550 (AmyA) [XEJ11392.1]
  NMC97_00785 (MalS) [XEJ09603.1]
  NMC97_22345 (TreC) [XEJ08938.1]
GH18
  NMC97_15125 [XEJ07610.1]
GH19
  NMC97_07395 [XEJ10802.1]
GH23
  NMC97_04465 (MltC) [XEJ10261.1]
  NMC97_06855 (MltF) [XEJ10698.1]
  NMC97_11645 (EmtA) [XEJ11597.1]
  NMC97_06415 [XEJ10623.1]
  NMC97_21700 (SltY) [XEJ08823.1]
GH23+CBM50+CBM50
  NMC97_20580 (MltD) [XEJ08613.1]
GH24
  NMC97_11195 [XEJ11513.1]
  NMC97_20190 [XEJ08542.1]
  NMC97_03425 [XEJ11814.1]
  NMC97_10185 [XEJ11326.1]
  NMC97_01025 (fragment) [XEJ09649.1]
  NMC97_06315 [XEJ10607.1]
  NMC97_03645 [XEJ11817.1]
GH31
  NMC97_00350 (YicI) [XEJ09521.1]
  NMC97_24480 [XEJ09324.1]
GH32
  NMC97_11785 [XEJ11622.1]
GH37
  NMC97_01040 [XEJ09651.1]
  NMC97_11690 [XEJ11605.1]
GH43
  NMC97_21090 [XEJ08705.1]
GH63
  NMC97_03020 (YgjK) [XEJ10016.1]
GH73
  NMC97_15905 (FlgJ) [XEJ07752.1]
GH77
  NMC97_01510 (MalQ) [XEJ09740.1]
GH102
  NMC97_05085 (MltA) [XEJ10372.1]
GH103
  NMC97_05725 (MltB) [XEJ10498.1]
GH105
  NMC97_10835 [XEJ11444.1]
GH108
  NMC97_13270 [XEJ07271.1]
GH127
  NMC97_00715 [XEJ09590.1]
GH186
  NMC97_12720 [XEJ11788.1]
  NMC97_16065 (MdoG) [XEJ11936.1]
GHnc
  NMC97_00090 [XEJ09473.1]
  NMC97_00790 [XEJ09604.1]
  NMC97_26600 [XEJ12148.1]
  NMC97_27150 [XEJ12335.1]
  NMC97_27690 [XEJ12428.1]
  NMC97_15820 (YceG) [XEJ07735.1]
GT2
  NMC97_08470 (ArnC) [XEJ11001.1]
  NMC97_09545 [XEJ11206.1]
  NMC97_01185 [XEJ09678.1]
  NMC97_09530 [XEJ11203.1]
  NMC97_16060 (MdoH) [XEJ07780.1]
  NMC97_00570 [XEJ09563.1]
  NMC97_06015 [XEJ10551.1]
  NMC97_09410 (WcaA) [XEJ11180.1]
  NMC97_09430 (WcaE) [XEJ11184.1]
  NMC97_04835 (PgaC) [XEJ10327.1]
GT4
  NMC97_06020 [XEJ10552.1]
  NMC97_06025 [XEJ10553.1]
  NMC97_09535 [XEJ11204.1]
  NMC97_00515 [XEJ09553.1]
  NMC97_09455 (WcaI) [XEJ11189.1]
  NMC97_09485 (WcaL) [XEJ11194.1]
GT5
  NMC97_01470 (GlgA) [XEJ09732.1]
GT9
  NMC97_03215 [XEJ10055.1]
  NMC97_00510 (RfaQ) [XEJ09552.1]
  NMC97_00530 [XEJ09556.1]
  NMC97_00545 (RfaF) [XEJ09559.1]
  NMC97_00540 (RfaC) [XEJ09558.1]
  NMC97_00535 [XEJ09557.1]
GT19
  NMC97_20725 (LpxB) [XEJ08636.1]
GT20
  NMC97_10745 (OtsA) [XEJ11427.1]
GT26
  NMC97_24865 (RffM) [XEJ09386.1]
GT28
  NMC97_21190 (MurG) [XEJ08725.1]
GT30
  NMC97_00505 (WaaA) [XEJ09551.1]
GT35
  NMC97_01475 (GlgP) [XEJ09733.1]
  NMC97_17150 (GlgP) [XEJ07982.1]
  NMC97_01505 (MalP) [XEJ09739.1]
GT51
  NMC97_01610 (MrcA) [XEJ09759.1]
  NMC97_02465 (MtgA) [XEJ09914.1]
  NMC97_07065 (PbpC) [XEJ10739.1]
  NMC97_20905 (MrcB) [XEJ08671.1]
GT56
  NMC97_24875 [XEJ09388.1]
GT83
  NMC97_08455 (ArnT) [XEJ10998.1]
GT119
  NMC97_21195 (FtsW) [XEJ08726.1]
  NMC97_18135 (MrdB) [XEJ08160.1]
GT120
  NMC97_24870 (WzyE) [XEJ09387.1]
GTnc
  NMC97_09420 (WcaC) [XEJ11182.1]
CE4+GH153
  NMC97_04830 (PgaB) [XEJ10326.1]
CE8
  NMC97_17505 [XEJ08053.1]
CE9
  NMC97_17975 (NagA) [XEJ08136.1]
CE11
  NMC97_21160 (LpxC) [XEJ08719.1]
CBM34+GH13
  NMC97_19525 (MalZ) [XEJ08419.1]
CBM48+GH13
  NMC97_01455 (GlgB) [XEJ09729.1]
  NMC97_01460 (GlgX) [XEJ09730.1]
CBM50
  NMC97_04810 (ActS) [XEJ10324.1]
  NMC97_10930 (MepM) [XEJ11463.1]
  NMC97_05350 (NlpD) [XEJ10425.1]
  NMC97_05915 (LysM) [XEJ10531.1]